MapMan bin: Cell cycle organisation > organellar DNA replication > single-stranded DNA (ssDNA) maintenance > ssDNA-binding protein (OSB)
Species: Zoysia japonica ssp. nagirizaki
Database: MapMan bin assignment (PLAZA 5.0)
Identifier: 13.5.5.2
Parent bin: Cell cycle organisation > organellar DNA replication > single-stranded DNA (ssDNA) maintenance

Genes assigned to this bin (3):
- Zjn_sc00019.1.g01980.1.sm.mkhc
- Zjn_sc00034.1.g01310.1.am.mkhc
- Zjn_sc00065.1.g01910.1.am.mkhc
